AGORA2 Lactobacillus gastricus PS3: Citric acid cycle
Organism: Lactobacillus gastricus PS3
7 reactions and 12 genes.
Reactions are grouped by the subsystem they have in other AGORA2 strains.

- Citrate -> Acetate + Oxaloacetate in the cytoplasm. Citrate Lyase (EC 4.1.3.6), encoded by g.24613.CDS.1067 or g.24613.CDS.1853 or g.24613.CDS.1792.
- ITP(3-) + Oxaloacetate -> Carbon dioxide + IDP(3-) + Phosphoenolpyruvate in the cytoplasm. ITP oxaloacetate carboxy lyase adding ITP phosphoenolpyruvate forming, irreversible, encoded by g.24613.CDS.1662.
- ATP + Oxaloacetate <-> ADP + Carbon dioxide + Phosphoenolpyruvate in the cytoplasm. phosphoenolpyruvate carboxykinase (EC 4.1.1.49), encoded by 1144300.3.peg.1073 or 1144300.3.peg.936.
- Fumarate + Ubiquinol-8 -> Ubiquinone-8 + Succinate in the cytoplasm. fumarate reductase (EC 1.3.99.1), no gene assigned.
- Flavin adenine dinucleotide oxidized + Succinate <-> Flavin adenine dinucleotide reduced + Fumarate in the cytoplasm. succinate dehydrogenase (EC 1.3.5.2), encoded by g.24613.CDS.1045 or g.24613.CDS.1270 or g.24613.CDS.1181 or g.24613.CDS.1116.
- Fumarate + Water <-> L-malate in the cytoplasm. Fumarase (EC 4.2.1.2), encoded by 1144300.3.1356_36.peg.
- L-malate + Nicotinamide adenine dinucleotide -> Carbon dioxide + Nicotinamide adenine dinucleotide - reduced + Pyruvate in the cytoplasm. malic enzyme (NAD) (EC 1.1.1.38), encoded by g.24613.CDS.449.

Genes: g.24613.CDS.1067, g.24613.CDS.1853, g.24613.CDS.1792, 1144300.3.1356_36.peg, g.24613.CDS.449, g.24613.CDS.1662, 1144300.3.peg.1073, 1144300.3.peg.936, g.24613.CDS.1045, g.24613.CDS.1270, g.24613.CDS.1181, g.24613.CDS.1116